EMBL GEMs Rhodococcus pyridinivorans SB3094: Aromatic Compounds Degradation, Toluene Pathway
Organism: Rhodococcus pyridinivorans SB3094
25 reactions and 13 genes.
The model file names no subsystems; reactions are grouped by the subsystem or pathway that their identifiers have in BiGG, VMH, KEGG or MetaCyc, so a group may be only a fragment of its pathway.

- O2 + Catechol => 2-Hydroxymuconate semialdehyde in the cytosol. Catechol 2 3 dioxygenase (EC 1.13.11.2), encoded by Y013_RS12145.
- H2O + NAD+ + 2-Hydroxymuconate semialdehyde => 3 H+ + NADH + 2-Hydroxymuconate in the cytosol. 2 Hydroxymuconate semialdehyde (EC 1.2.1.85), encoded by Y013_RS12160.
- 2-Hydroxymuconate <=> 4-oxalocrotonate in the cytosol. 4 oxalocrotonate tautomerase (EC 5.3.2.6), encoded by Y013_RS26060.
- H+ + 4-oxalocrotonate => CO2 + 2-Oxopent-4-enoate in the cytosol. 4 oxalocrotonate decarboxylase, encoded by trhA.
- H2O + 2-Hydroxymuconate semialdehyde => Formate + 2 H+ + 2-Oxopent-4-enoate in the cytosol. 2 hydroxymuconic semi aldehyde (EC 3.7.1.9), encoded by WP_024103346.1.
- H+ + NADH + O2 + M-Xylene => H2O + NAD+ + 3-methylbenzyl alcohol in the cytosol. Toluene monooxygenase  pWW0 (EC 1.14.13.-), encoded by Y013_RS14570 and Y013_RS12140.
- NAD+ + 3-methylbenzyl alcohol => H+ + NADH + 3-Methylbenzaldehyde in the cytosol. Benzyl alcohol dehydrogenase (EC 1.1.1.90), no gene assigned.
- H2O + NAD+ + 3-Methylbenzaldehyde => 2 H+ + NADH + M-toluate in the cytosol. Benzaldehyde dehydrogenase (EC 1.2.1.28, 1.2.1.3, 1.2.1.7), encoded by Y013_RS21370.
- H+ + NADH + O2 + M-toluate => NAD+ + 1,2-Dihydroxy-3-methylcyclohexa-3,5-dienecarboxylate in the cytosol. Benzoate 1 2 dioxygenase (EC 1.14.12.-), encoded by benB and benC.
- NAD+ + 1,2-Dihydroxy-3-methylcyclohexa-3,5-dienecarboxylate => CO2 + NADH + 3-Methylcatechol in the cytosol. 1 2 dihydrodihydroxybenzoate dehydrogenase (EC 1.3.1.-), encoded by Y013_RS13205.
- O2 + 3-Methylcatechol => H+ + 2-Hydroxy-6-keto-2,4-heptadienoate in the cytosol. Catechol 2 3 dioxygenase  m xylene (EC 1.13.11.2), encoded by Y013_RS12145.
- H2O + 2-Hydroxy-6-keto-2,4-heptadienoate => Acetate + H+ + 2-Oxopent-4-enoate in the cytosol. 2 hydroxymuconic semi aldehyde  m xylene (EC 3.7.1.-), encoded by WP_024103346.1.
- H+ + NADH + O2 + P-methyltoluene => H2O + NAD+ + 4-methylbenzyl alcohol in the cytosol. Toluene monooxygenase  pWW0 (EC 1.14.13.-), encoded by Y013_RS14570 and Y013_RS12140.
- NAD+ + 4-methylbenzyl alcohol => H+ + NADH + P-methylbenzaldehyde in the cytosol. Benzyl alcohol dehydrogenase (EC 1.1.1.90), no gene assigned.
- H2O + NAD+ + P-methylbenzaldehyde => 2 H+ + NADH + P-toluate in the cytosol. Benzaldehyde dehydrogenase (EC 1.2.1.28, 1.2.1.3, 1.2.1.7), encoded by Y013_RS21370.
- H+ + NADH + O2 + P-toluate => NAD+ + Cis-1,2-Dihydroxy-4-methylcyclohexa-3,5-diene-1-carboxylate in the cytosol. Benzoate 1 2 dioxygenase (EC 1.14.12.-), encoded by benB and benC.
- NAD+ + Cis-1,2-Dihydroxy-4-methylcyclohexa-3,5-diene-1-carboxylate => CO2 + NADH + 4-Methylcatechol in the cytosol. 1 2 dihydrodihydroxybenzoate dehydrogenase (EC 1.3.1.67), encoded by Y013_RS13205.
- O2 + 4-Methylcatechol => H+ + 2-Hydroxy-5-methyl-cis,cis-muconic semialdehyde in the cytosol. Catechol 2 3 dioxygenase (EC 1.13.11.2), encoded by Y013_RS12145.
- H2O + NAD+ + 2-Hydroxy-5-methyl-cis,cis-muconic semialdehyde => 2 H+ + NADH + 2-Hydroxy-5-methyl-cis,cis-muconate in the cytosol. 2 Hydroxymuconate semialdehyde (EC 1.2.1.85), encoded by Y013_RS12160.
- 2-Hydroxy-5-methyl-cis,cis-muconate <=> 2-oxo-5-methyl-cis-muconate in the cytosol. 4 oxalocrotonate tautomerase  pXylene (EC 5.3.2.6), encoded by Y013_RS26060.
- H+ + 2-oxo-5-methyl-cis-muconate => CO2 + 2-Hydroxy-cis-hex-2,4-dienoate in the cytosol. 4 oxalocrotonate decarboxylase p xylene (EC 4.1.1.77), encoded by trhA.
- H2O + 2-Hydroxy-cis-hex-2,4-dienoate => 4-Hydroxy-2-oxohexanoic acid in the cytosol. 2 oxopent 4 enoate hydratase p xylene (EC 4.2.1.132), encoded by Y013_RS12215.
- 4-Hydroxy-2-oxohexanoic acid => Propanal + Pyruvate in the cytosol. 4-hydroxy-2-oxopentanoate aldolase(p-xylene) (EC 4.1.3.43), encoded by dmpG.
- H2O + 2-Hydroxy-5-methyl-cis,cis-muconic semialdehyde => Formate + H+ + 2-Hydroxy-cis-hex-2,4-dienoate in the cytosol. 2 hydroxymuconic semi aldehyde  p xylene (EC 3.7.1.9), encoded by WP_024103346.1.
- H+ + NADH + O2 + Toluene => H2O + NAD+ + Benzyl alcohol in the cytosol. Toluene monooxygenase  pWW0 (EC 1.14.13, 1.14.13.), encoded by Y013_RS14570 and Y013_RS12140.

Genes: Y013_RS21370, Y013_RS12145, trhA, Y013_RS26060, Y013_RS13205, Y013_RS12160, WP_024103346.1, dmpG, benB, benC, Y013_RS14570, Y013_RS12140, Y013_RS12215